Organism: Cohaesibacter marisflavi. Proteins placed by automatic annotation (unreviewed entries).

Sub-pathway: D-glyceraldehyde 3-phosphate and glycerone phosphate from D-glucose
Step 2 of 4: glucose-6-phosphate isomerase (EC 5.3.1.9). Genes: pgi (SAMN04488056_109120, A0A1I5IQB9)
  alpha-D-glucose 6-phosphate = beta-D-fructose 6-phosphate [RHEA:11816]
Step 4 of 4: fructose-bisphosphate aldolase (EC 4.1.2.13). Genes: SAMN04488056_111143 (A0A1I5JGD1)
  beta-D-fructose 1,6-bisphosphate = D-glyceraldehyde 3-phosphate + dihydroxyacetone phosphate [RHEA:14729]

Sub-pathway: D-glyceraldehyde 3-phosphate from glycerone phosphate
Step 1 of 1: triose-phosphate isomerase (EC 5.3.1.1). Genes: tpiA (SAMN04488056_10454, A0A1I5FIB9), SAMN04488056_105261 (A0A1I5GYC1)
  D-glyceraldehyde 3-phosphate = dihydroxyacetone phosphate [RHEA:18585]

Sub-pathway: pyruvate from D-glyceraldehyde 3-phosphate
Step 2 of 5: phosphoglycerate kinase (EC 2.7.2.3). Genes: pgk (SAMN04488056_10760, A0A1I5HPZ3)
  (2R)-3-phosphoglycerate + ATP = (2R)-3-phospho-glyceroyl phosphate + ADP [RHEA:14801]
Step 3 of 5: phosphoglycerate mutase (2,3-diphosphoglycerate-dependent) (EC 5.4.2.11); phosphoglycerate mutase (2,3-diphosphoglycerate-independent) (EC 5.4.2.12). Genes: gpmA (SAMN04488056_10582, A0A1I5GNV0)
  (2R)-2-phosphoglycerate = (2R)-3-phosphoglycerate [RHEA:15901]
Step 4 of 5: phosphopyruvate hydratase (EC 4.2.1.11). Genes: eno (SAMN04488056_10447, A0A1I5FI69)
  (2R)-2-phosphoglycerate = phosphoenolpyruvate + H2O [RHEA:10164]
Step 5 of 5: pyruvate kinase (EC 2.7.1.40). Genes: SAMN04488056_11021 (A0A1I5IWB6)
  pyruvate + ATP = phosphoenolpyruvate + ADP + H(+) [RHEA:18157]

Pathway: glycolysis (carbohydrate degradation) in Cohaesibacter marisflavi.
